NAD Phosphorylation and Dephosphorylation (SMP0357439)

Organism: Brachyspira pilosicoli B2904
Category: Metabolite Pathway / Metabolic
Propagated by homology from SMP0002093

Summary:
NAD kinase is required for converting NAD to NADP in various organisms such as groups of archaea, eubacteria and eukaryotes. For example, NAD kinase has shown its important role for the growth in Salmonella enterica and the importance in E.coli. NADP can be converted back to NAD via facilitation of alkaline phosphatase with water (hydroxylation).

Compounds and other labels in the diagram:
Adenosine diphosphate; Adenosine triphosphate; Hydrogen Ion; NAD; NADH; NADP; NADPH; Phosphate; Water